Pathway: One carbon pool by folate - Acinetobacter colistiniresistens
KEGG pathway acoi00670
Organism: Acinetobacter colistiniresistens (Prokaryotes > Bacteria > other Gammaproteobacteria > Acinetobacter)
Derived from the reference map by orthology, which does not show that the pathway is active here.
Class: Metabolism > Metabolism of cofactors and vitamins

[C1-unit interconversion, prokaryotes (module M00140, partly present)]
1) Tetrahydrofolate <=> 5,10-Methylenetetrahydrofolate. 5,10-Methylenetetrahydrofolate + Glycine + H2O <=> Tetrahydrofolate + L-Serine (R00945, EC 2.1.2.1). Catalysed by glycine hydroxymethyltransferase: NQU59_14440.
2) 5,10-Methylenetetrahydrofolate <=> 5,10-Methenyltetrahydrofolate. 5,10-Methylenetetrahydrofolate + NADP+ <=> 5,10-Methenyltetrahydrofolate + NADPH (R01220, EC 1.5.1.5). Catalysed by methylenetetrahydrofolate dehydrogenase (NADP+) / methenyltetrahydrofolate cyclohydrolase: folD (NQU59_08110).
3) 5,10-Methenyltetrahydrofolate <=> 10-Formyltetrahydrofolate. 5,10-Methenyltetrahydrofolate + H2O <=> 10-Formyltetrahydrofolate + H+ (R01655, EC 3.5.4.9). Catalysed by methylenetetrahydrofolate dehydrogenase (NADP+) / methenyltetrahydrofolate cyclohydrolase: folD.
4) 10-Formyltetrahydrofolate <=> Tetrahydrofolate. Reaction R00943. No gene is listed for this step.

[Methionine degradation (module M00035, partly present)]
1) L-Methionine => S-Adenosyl-L-methionine. Orthophosphate + Diphosphate + S-Adenosyl-L-methionine <=> ATP + L-Methionine + H2O (R00177, EC 2.5.1.6). Catalysed by S-adenosylmethionine synthetase: metK (NQU59_11435).
2) S-Adenosyl-L-methionine => S-Adenosyl-L-homocysteine. Reaction R04858. No gene is listed for this step.
3) S-Adenosyl-L-homocysteine => L-Homocysteine. S-Adenosyl-L-homocysteine + H2O <=> Adenosine + L-Homocysteine (R00192, EC 3.13.2.1). Catalysed by adenosylhomocysteinase: ahcY (NQU59_15695).
4) L-Serine + L-Homocysteine => L-Cystathionine. Reaction R01290. No gene is listed for this step.

[Further reactions]
- 5-Methyltetrahydrofolate <=> Tetrahydrofolate. 5-Methyltetrahydrofolate + L-Homocysteine <=> Tetrahydrofolate + L-Methionine (R00946, EC 2.1.1.13). Catalysed by 5-methyltetrahydrofolate--homocysteine methyltransferase: metH (NQU59_16325).
- 5,10-Methylenetetrahydrofolate <=> Dihydrofolate. dUMP + 5,10-Methylenetetrahydrofolate <=> Dihydrofolate + dTMP (R02101, EC 2.1.1.45). Catalysed by thymidylate synthase: thyA (NQU59_00935).
- Dihydrofolate <=> Tetrahydrofolate. Tetrahydrofolate + NAD+ <=> Dihydrofolate + NADH + H+ (R00936, EC 1.5.1.3). Catalysed by dihydrofolate reductase: NQU59_00940.
- Dihydrofolate <=> Tetrahydrofolate. Tetrahydrofolate + NADP+ <=> Dihydrofolate + NADPH + H+ (R00939, EC 1.5.1.3). Catalysed by dihydrofolate reductase: NQU59_00940.
- 5,10-Methylenetetrahydrofolate => 5-Methyltetrahydrofolate. 5-Methyltetrahydrofolate + NAD+ <=> 5,10-Methylenetetrahydrofolate + NADH + H+ (R07168, EC 1.5.1.54). Catalysed by methylenetetrahydrofolate reductase (NADH): NQU59_00525, metF (NQU59_15700).
- Folinic acid => 5,10-Methenyltetrahydrofolate. ATP + Folinic acid + H+ <=> ADP + Orthophosphate + 5,10-Methenyltetrahydrofolate (R02301, EC 6.3.3.2). Catalysed by 5-formyltetrahydrofolate cyclo-ligase: NQU59_08730.
- 5,10-Methenyltetrahydrofolate => Tetrahydrofolate. 5'-Phosphoribosylglycinamide + 5,10-Methenyltetrahydrofolate + H2O <=> 5'-Phosphoribosyl-N-formylglycinamide + Tetrahydrofolate (R04326, EC 2.1.2.2). Catalysed by phosphoribosylglycinamide formyltransferase 1: purN (NQU59_16065).
- 10-Formyltetrahydrofolate => Tetrahydrofolate. 10-Formyltetrahydrofolate + H2O <=> Formate + Tetrahydrofolate (R00944, EC 3.5.1.10). Catalysed by formyltetrahydrofolate deformylase: purU (NQU59_00975).
- 10-Formyltetrahydrofolate <=> Tetrahydrofolate. 10-Formyltetrahydrofolate + 5'-Phosphoribosylglycinamide <=> Tetrahydrofolate + 5'-Phosphoribosyl-N-formylglycinamide (R04325, EC 2.1.2.2). Catalysed by phosphoribosylglycinamide formyltransferase 1: purN.
- 10-Formyltetrahydrofolate <=> Tetrahydrofolate. 10-Formyltetrahydrofolate + 1-(5'-Phosphoribosyl)-5-amino-4-imidazolecarboxamide <=> Tetrahydrofolate + 1-(5'-Phosphoribosyl)-5-formamido-4-imidazolecarboxamide (R04560, EC 2.1.2.3). Catalysed by phosphoribosylaminoimidazolecarboxamide formyltransferase / IMP cyclohydrolase: purH (NQU59_15645).
- Folate => Tetrahydrofolate. Tetrahydrofolate + 2 NAD+ <=> Folate + 2 NADH + 2 H+ (R00937, EC 1.5.1.3). Catalysed by dihydrofolate reductase: NQU59_00940.
- Folate => Tetrahydrofolate. Tetrahydrofolate + 2 NADP+ <=> Folate + 2 NADPH + 2 H+ (R00940, EC 1.5.1.3). Catalysed by dihydrofolate reductase: NQU59_00940.
- Folate <=> Dihydrofolate. Dihydrofolate + NAD+ <=> Folate + NADH + H+ (R02235, EC 1.5.1.3). Catalysed by dihydrofolate reductase: NQU59_00940.
- Folate <=> Dihydrofolate. Dihydrofolate + NADP+ <=> Folate + NADPH + H+ (R02236, EC 1.5.1.3). Catalysed by dihydrofolate reductase: NQU59_00940.

[Other genes on the map]
- lpdA (NQU59_07710): dihydrolipoyl dehydrogenase [K00382; EC 1.8.1.4]
- gcvH (NQU59_11565): glycine cleavage system protein GcvH [K02437]

[Modules complete in this genome]
- Tetrahydrofolate biosynthesis, GTP => THF (M00126)
